Organism: Apibacter adventoris. Proteins placed by automatic annotation (unreviewed entries).

Other members. Genes: C4S77_11160 (A0A2S8A7A3)

Pathway: hopanoid biosynthesis (secondary metabolite biosynthesis) in Apibacter adventoris.
